Signal regulatory protein family interactions

Organism: Sus scrofa
Source: Reactome R-SSC-391160

Inferred computationally, by protein orthology, from the curated human pathway; names of forms and residue numbers follow that pathway's proteins.

References, PMID: 12023008, 16339511, 16691243, 19144521, 11792697

Parent pathway: Cell-Cell communication

Steps (the source gives no order; links and order are inferred where one step's product is used by another):

(1) p-4Y-SIRPA:CD47 binds SKAP2
SKAP2 [cytosol] + p-Y429,Y453,Y470,Y496-SIRPA:CD47 [plasma membrane] -> p-Y429,Y453,Y470,Y496-SIRPA:CD47:SKAP2 [plasma membrane]
Where:
  p-Y429,Y453,Y470,Y496-SIRPA:CD47 = complex of CD47, phospho-SIRPA
  phospho-SIRPA: with O4'-phospho-L-tyrosine at 429, O4'-phospho-L-tyrosine at 453, O4'-phospho-L-tyrosine at 470, O4'-phospho-L-tyrosine at 496
  p-Y429,Y453,Y470,Y496-SIRPA:CD47:SKAP2 = complex of SKAP2, p-Y429,Y453,Y470,Y496-SIRPA:CD47
References, PMID: 10469599
Followed by: step 2

(2) p-4Y-SIRPA:CD47:SKAP2 binds FYB
FYB1 [cytosol] + p-Y429,Y453,Y470,Y496-SIRPA:CD47:SKAP2 [plasma membrane] -> p-Y429,Y453,Y470,Y496y-SIRPA:CD47:SKAP2:FYB [plasma membrane]
Where:
  p-Y429,Y453,Y470,Y496y-SIRPA:CD47:SKAP2:FYB = complex of FYB1, p-Y429,Y453,Y470,Y496-SIRPA:CD47:SKAP2
References, PMID: 12023008, 10469599

(3) p-4Y-SIRPA:CD47 binds PTK2B
PTK2B [cytosol] + p-Y429,Y453,Y470,Y496-SIRPA:CD47 [plasma membrane] -> p-Y428,Y452,Y469,Y495-SIRPA:CD47:PTK2B [plasma membrane]
Where:
  p-Y428,Y452,Y469,Y495-SIRPA:CD47:PTK2B = complex of PTK2B, p-Y429,Y453,Y470,Y496-SIRPA:CD47
References, PMID: 12023008, 10469599

(4) SIRPA binds SFTPA oligomer, SFTPD oligomer
SIRPA(31-504) [plasma membrane] + SFTPD oligomer [extracellular region] -> SIRPA:SFTPA oligomer, SFTPD oligomer [plasma membrane]
Where:
  SIRPA:SFTPA oligomer, SFTPD oligomer = complex of SIRPA(31-504), SFTPD oligomer
References, PMID: 14531999, 16213021

(5) SIRP alpha binds CD47
CD47 + SIRPA(31-504) -> SIRPA:CD47
Takes place in: plasma membrane
Where:
  SIRPA:CD47 = complex of CD47, SIRPA(31-504)
References, PMID: 10572074, 18657508, 17369261, 19628875, 17070842

(6) p-4Y-SIRPA:CD47 binds GRB2-1
GRB2-1 [cytosol] + p-Y429,Y453,Y470,Y496-SIRPA:CD47 [plasma membrane] -> p-Y428,Y452,Y469,Y495-SIRPA:CD47:GRB2-1 [plasma membrane]
Where:
  p-Y428,Y452,Y469,Y495-SIRPA:CD47:GRB2-1 = complex of GRB2-1, p-Y429,Y453,Y470,Y496-SIRPA:CD47
References, PMID: 9062191

(7) SIRP gamma binds CD47
CD47 + Homologues of SIRPG -> SIRP gamma:CD47
Takes place in: plasma membrane
Where:
  Homologues of SIRPG = any of A0A8W4FCP5(29-387), LOC102161654(29-387), LOC100736623(29-387), LOC100739707(29-387), SIRPA(29-387)
  SIRP gamma:CD47 = complex of CD47, Homologues of SIRPG
References, PMID: 10572074, 15383453, 16691243, 15294972

Members (10): A0A8W4FCP5, CD47, FYB1, GRB2, LOC100736623, LOC100739707, LOC102161654, PTK2B, SIRPA, SKAP2